Organism: Rattus norvegicus

Inferred computationally, by protein orthology, from the curated human pathway; names of forms and residue numbers follow that pathway's proteins.

Steps in order:

1. ABCC1 transports cytosolic RCbl to extracellular region
Equation: RCbl [cytosol] + ATP [cytosol] + H2O [cytosol] -> RCbl [extracellular region] + ADP [cytosol] + Pi [cytosol]
Catalyst: ABCC1 [plasma membrane], ABC-type vitamin B12 transporter activity (EC 7.6.2.8)
Where:
  RCbl = R-cob(III)alamin
References, PMID: 22547309, 21511966
Leads to: step 2

2. TCN2 binds RCbl in the circulation
Equation: RCbl + TCN2 -> TCN2:RCbl
Location: extracellular region
Catalyst: TCN2, cargo receptor ligand activity
Where:
  TCN2:RCbl = complex of RCbl, TCN2
References, PMID: 3782074, 2777761, 27411955, 16537422
Leads to: step 3

3. CD320 binds extracellular TCN2:RCbl
Equation: Lrpl1 (Lrp13) [plasma membrane] + TCN2:RCbl [extracellular region] -> TCN2:RCbl:CD320 [plasma membrane]
Catalyst: Lrpl1 (Lrp13) [plasma membrane], cargo receptor activity
Where:
  TCN2:RCbl:CD320 = complex of Lrpl1 (Lrp13), TCN2, RCbl
References, PMID: 18779389, 20524213, 15652495
Leads to: step 4

4. CD320-mediated TCN2:RCbl uptake and delivery to lysosome
Equation: TCN2:RCbl:CD320 [plasma membrane] -> Lrpl1 (Lrp13) [plasma membrane] + TCN2:RCbl [lysosomal lumen]
Catalyst: TCN2:RCbl:CD320 [plasma membrane], cargo receptor activity (active unit: Lrpl1 (Lrp13))
References, PMID: 27411955, 759210

5. LRP2 binds extracellular TCN2:RCbl
Equation: LRP2:LDLRAP1 [plasma membrane] + TCN2:RCbl [extracellular region] -> LRP2:LDLRAP1:TCN2:RCbl [plasma membrane]
Catalyst: LRP2:LDLRAP1 [plasma membrane], cargo receptor activity (active unit: LRP2)
Where:
  LRP2:LDLRAP1 = complex of Ldlrap1, LRP2
  LRP2:LDLRAP1:TCN2:RCbl = complex of LRP2:LDLRAP1, TCN2:RCbl
References, PMID: 7768901, 14528014, 8706697, 8710919, 23836931
Leads to: step 6

6. LRP2-mediated TCN2:RCbl uptake and delivery to lysosome
Equation: LRP2:LDLRAP1:TCN2:RCbl [plasma membrane] -> LRP2:LDLRAP1 [plasma membrane] + TCN2:RCbl [lysosomal lumen]
Catalyst: LRP2:LDLRAP1:TCN2:RCbl [plasma membrane], cargo receptor activity (active unit: LRP2)
References, PMID: 7768901, 14528014, 8706697, 8710919, 23836931

Members (5): Abcc1, Ldlrap1, Lrp13, Lrp2, Tcn2

These steps make up the pathway: Transport of RCbl within the body
Reactome R-RNO-9758890; GO: cobalamin transport (GO:0015889)

Parent pathway: Cobalamin (Cbl, vitamin B12) transport and metabolism

References, PMID: 19832808, 22547309, 33797888, 8487649